A KEGG organism pathway
Organism: Vibrio neptunius (Prokaryotes > Bacteria > other Gammaproteobacteria > Vibrio)
The steps and any description are KEGG's general ones. This genome's genes are matched to them by orthology.
Only part of this genome's gene assignments is listed here.

Reaction sequence 1 (genes listed for only part of it)
1) Triacylglycerol => 1,2-Diacyl-sn-glycerol. Triacylglycerol + H2O <=> 1,2-Diacyl-sn-glycerol + Fatty acid (R02250, EC 3.1.1.3). Catalysed by triacylglycerol lipase: KW548_08485.
2) 1,2-Diacyl-sn-glycerol => 1-Acylglycerol. 1,2-Diacyl-sn-glycerol + H2O <=> 1-Acylglycerol + Fatty acid (R02687, EC 3.1.1.3). Catalysed by triacylglycerol lipase: KW548_08485.
3) 1-Acylglycerol => Glycerol. Reaction R01351.

Further reactions
* sn-Glycerol 3-phosphate => 1-Acyl-sn-glycerol 3-phosphate. sn-Glycerol 3-phosphate + Acyl-CoA <=> 1-Acyl-sn-glycerol 3-phosphate + CoA (R00851, EC 2.3.1.15). Catalysed by glycerol-3-phosphate O-acyltransferase: plsB (KW548_02875).
* 1-Acyl-sn-glycerol 3-phosphate => Phosphatidate. Phosphatidate + CoA <=> 1-Acyl-sn-glycerol 3-phosphate + Acyl-CoA (R02241, EC 2.3.1.51). Catalysed by 1-acyl-sn-glycerol-3-phosphate acyltransferase: KW548_03875, KW548_14965.
* Glycerol => sn-Glycerol 3-phosphate. ATP + Glycerol <=> ADP + sn-Glycerol 3-phosphate (R00847, EC 2.7.1.30). Catalysed by glycerol kinase: glpK (KW548_23915).
* Acyl phosphate + sn-Glycerol 3-phosphate => 1-Acyl-sn-glycerol 3-phosphate. Acyl phosphate + sn-Glycerol 3-phosphate <=> 1-Acyl-sn-glycerol 3-phosphate + Orthophosphate (R12241, EC 2.3.1.275). Catalysed by acyl phosphate:glycerol-3-phosphate acyltransferase: plsY (KW548_04235).
* 1,2-Diacyl-sn-glycerol => Phosphatidate. ATP + 1,2-Diacyl-sn-glycerol <=> ADP + Phosphatidate (R02240, EC 2.7.1.107). Catalysed by diacylglycerol kinase (ATP): KW548_02880.
* Digalactosyl-diacylglycerol => 1,2-Diacyl-3-beta-D-galactosyl-sn-glycerol. Digalactosyl-diacylglycerol + H2O <=> 1,2-Diacyl-3-beta-D-galactosyl-sn-glycerol + D-Galactose (R04470, EC 3.2.1.22). Catalysed by alpha-galactosidase: KW548_07610.
* D-Glycerate => 2-Phospho-D-glycerate. D-Glycerate + ATP <=> 2-Phospho-D-glycerate + ADP (R08572, EC 2.7.1.165). Catalysed by glycerate 2-kinase: KW548_09660.
* Acyl-[acyl-carrier protein] => Acyl phosphate. Acyl-[acyl-carrier protein] + Orthophosphate <=> Acyl phosphate + Acyl-carrier protein (R12240, EC 2.3.1.274). Catalysed by phosphate acyltransferase: plsX (KW548_13700).

The pathway described above: Glycerolipid metabolism - Vibrio neptunius
KEGG pathway vnp00561
Class: Metabolism > Lipid metabolism
